DTMP biosynthesis via salvage pathway in Chelydra serpentina

Class: Pyrimidine metabolism. Proteins placed by automatic annotation (unreviewed entries).

Sub-pathway: dTMP from thymine
Step 1 of 2: thymidine phosphorylase (EC 2.4.2.4); pyrimidine-nucleoside phosphorylase (EC 2.4.2.2). Genes: ENSCSRG00000016094.1 (A0A8C3T0V4)
  thymidine + phosphate = 2-deoxy-alpha-D-ribose 1-phosphate + thymine [RHEA:16037]
